A KEGG organism pathway
Organism: Aquidulcibacter paucihalophilus (Prokaryotes > Bacteria > Alphaproteobacteria > Aquidulcibacter)
Genes are placed on KEGG's reference pathway by orthology. The organism may not use every step.

Reactions:
* Malonyl-CoA + Acyl-carrier protein => Malonyl-[acyl-carrier protein]. Malonyl-CoA + Acyl-carrier protein <=> CoA + Malonyl-[acyl-carrier protein] (R01626, EC 2.3.1.39). Catalysed by [acyl-carrier-protein] S-malonyltransferase: fabD (KB221_09305).
* Apo-[acyl-carrier protein] => Acyl-carrier protein. CoA + Apo-[acyl-carrier protein] <=> Adenosine 3',5'-bisphosphate + Acyl-carrier protein (R01625, EC 2.7.8.7). Catalysed by holo-[acyl-carrier protein] synthase: acpS (KB221_08630).

Other genes on the map:
* KB221_08410: acyl carrier protein [K02078]
* KB221_09290: acyl carrier protein [K02078]

Name of this pathway: Mycolic acid biosynthesis - Aquidulcibacter paucihalophilus
KEGG pathway apah00074
Class: Metabolism > Lipid metabolism

Mycolic acids are alpha-alkyl, beta-hydroxy long-chain fatty acids, which are essential components of the cell walls of mycobacteria and related bacteria such as Nocardia and Rhodococcus. The structures of mycolic acids are composed of a meromycolic chain and an alpha-branch. Functional groups and carbon chain lengths vary depending on the genus, species and strain levels of bacteria. Corynebacteria also synthesize mycolic acids, called corynomycolic acids, which are shorter and less modified than mycobacterial mycolic acids. In mycobacteria, the biosynthetic pathway starts with de novo synthesis and elongation of fatty acids by FAS I and FAS II, respectively. FAS II products undergo further elongation, desaturation and modification to produce meromycolic acids, while carboxylation of very-long-chain acyl-CoA further elongated by FAS I yields carboxyacyl-CoA (alpha-branch). Mycolic beta-ketoester formed by condensation of the activated meromycolic chain and the carboxylated acyl chain, upon reduction, leads to the mature mycolate, TMM (trehalose monomycolate). Mycolyltransferase (Ag85) then catalyzes the transfer of a mycolate from TMM to the cell wall arabinogalactan and to other TMMs to form mAGP and TDM (trehalose dimycolate), respectively.
